MapMan bin: protein > degradation > ubiquitin > E3 > RING;stress > biotic
Species: Chlamydomonas reinhardtii
Database: MapMan bin assignment (MapMan 3, JGI v5.5)
Parent bin: protein > degradation > ubiquitin > E3 > RING;stress

Genes assigned to this bin (1):
- CHLRE_13g587200v5 (uncharacterized protein)
